# Oxidative phosphorylation - Podospora pseudopauciseta
KEGG pathway ppsp00190
Organism: Podospora pseudopauciseta (Eukaryotes > Fungi > Ascomycetes > Sordariomycetes)
Derived from the reference map by orthology, which does not show that the pathway is active here.
Only part of this genome's gene assignments is listed here.
Class: Metabolism > Energy metabolism

## Reactions
* Succinate + Quinone => Fumarate + Hydroquinone. Quinone + Succinate <=> Hydroquinone + Fumarate (R02164, EC 1.3.5.1). Catalysed by succinate dehydrogenase (ubiquinone) flavoprotein subunit: SDH1 (QC763_109290); succinate dehydrogenase (ubiquinone) iron-sulfur subunit: SDH2 (QC763_108920); succinate dehydrogenase (ubiquinone) cytochrome b560 subunit: SDH3 (QC763_207010); succinate dehydrogenase (ubiquinone) membrane anchor subunit: SDH4 (QC763_103300).
* Ubiquinone + NADH + H+ => Ubiquinol + NAD+. Ubiquinone + NADH + H+ + 4 H+ <=> Ubiquinol + NAD+ + 4 H+ (R11945, EC 7.1.1.2). Catalysed by NADH dehydrogenase (ubiquinone) Fe-S protein 1: NdufS1 (QC763_304870); NADH dehydrogenase (ubiquinone) Fe-S protein 2: NdufS2 (QC763_108620); NADH dehydrogenase (ubiquinone) Fe-S protein 3: ALI1 (QC763_407160); NADH dehydrogenase (ubiquinone) Fe-S protein 7: PaNUO19.3 (QC763_402550); NADH dehydrogenase (ubiquinone) Fe-S protein 8: NdufS8 (QC763_507510); NADH dehydrogenase (ubiquinone) flavoprotein 1: NDH51 (QC763_407950); NADH dehydrogenase (ubiquinone) flavoprotein 2: NUO24 (QC763_201690).
* Ubiquinone + Succinate <=> Ubiquinol + Fumarate (R13223, EC 1.3.5.1). Catalysed by succinate dehydrogenase (ubiquinone) flavoprotein subunit: SDH1; succinate dehydrogenase (ubiquinone) iron-sulfur subunit: SDH2.

## Other genes on the map
* RIP1 (QC763_600240): ubiquinol-cytochrome c reductase iron-sulfur subunit [K00411; EC 7.1.1.8]
* CYT1 (QC763_112550): ubiquinol-cytochrome c reductase cytochrome c1 subunit [K00413]
* QCR2 (QC763_604730): ubiquinol-cytochrome c reductase core subunit 2 [K00415]
* QCR6_1 (QC763_0067740): ubiquinol-cytochrome c reductase subunit 6 [K00416]
* QCR7 (QC763_212970): ubiquinol-cytochrome c reductase subunit 7 [K00417]
* QCR8 (QC763_212750): ubiquinol-cytochrome c reductase subunit 8 [K00418]
* QCR9 (QC763_102190): ubiquinol-cytochrome c reductase subunit 9 [K00419]
* PMA1 (QC763_306820): H+-transporting ATPase [K01535; EC 7.1.2.1]
* TIM11 (QC763_103740): F-type H+-transporting ATP synthase subunit e [K01549]
* ATP4 (QC763_117630): F-type H+-transporting ATPase subunit b [K02127]
* atp9 (QC763_700020): F-type H+-transporting ATPase subunit c [K02128]
* ATP1 (QC763_108390): F-type H+-transporting ATPase subunit alpha [K02132]
* ATP2 (QC763_605610): F-type H+-transporting ATPase subunit beta [K02133; EC 7.1.2.2]
* ATP16 (QC763_702170): F-type H+-transporting ATPase subunit delta [K02134]
* ATP3 (QC763_109450): F-type H+-transporting ATPase subunit gamma [K02136]
* ATP5 (QC763_308090): F-type H+-transporting ATPase subunit O [K02137]
* ATP7 (QC763_114370): F-type H+-transporting ATPase subunit d [K02138]
* ATP17 (QC763_124160): F-type H+-transporting ATPase subunit f [K02139]
* ATP20 (QC763_102480): F-type H+-transporting ATPase subunit g [K02140]
* ATP14 (QC763_109080): F-type H+-transporting ATPase subunit h [K02141]
* ATP18 (QC763_610810): F-type H+-transporting ATPase subunit j [K02142]
* QC763_600760: hypothetical protein [K02143]
* VMA13 (QC763_113520): V-type H+-transporting ATPase subunit H [K02144]
* VMA1 (QC763_206150): V-type H+-transporting ATPase subunit A [K02145; EC 7.1.2.2]
* VMA6 (QC763_604920): V-type H+-transporting ATPase subunit d [K02146]
* VMA2 (QC763_307550): V-type H+-transporting ATPase subunit B [K02147]
* VMA5 (QC763_112780): V-type H+-transporting ATPase subunit C [K02148]
* VMA8 (QC763_602180): V-type H+-transporting ATPase subunit D [K02149]
* VMA4 (QC763_119250): V-type H+-transporting ATPase subunit E [K02150]
* VMA7 (QC763_303840): V-type H+-transporting ATPase subunit F [K02151]
* VMA10 (QC763_401680): V-type H+-transporting ATPase subunit G [K02152]
* VMA9 (QC763_603601): V-type H+-transporting ATPase subunit e [K02153]
* VPH1 (QC763_604180): V-type H+-transporting ATPase subunit a [K02154]
* QC763_708320: uncharacterized protein [K02155]
* COX10 (QC763_511540): heme o synthase [K02257; EC 2.5.1.141]
* COX11 (QC763_306850): cytochrome c oxidase assembly protein subunit 11 [K02258]
* COX15_2 (QC763_409510): heme a synthase [K02259; EC 1.17.99.9]
* COX17 (QC763_108580): cytochrome c oxidase assembly protein subunit 17 [K02260]
* cox5 (QC763_605480): cytochrome c oxidase subunit 4 [K02263]
* COX6 (QC763_211540): cytochrome c oxidase subunit 5a [K02264]
* COX4 (QC763_700570): cytochrome c oxidase subunit 5b [K02265]
* EAT5 (QC763_120570): cytochrome c oxidase subunit 6a [K02266]
* COX12 (QC763_308970): cytochrome c oxidase subunit 6b [K02267]
* COX9 (QC763_400755): cytochrome c oxidase subunit 7 [K02269]
* COX15_1 (QC763_306130): cytochrome c oxidase subunit 7c [K02272]
* vma16 (QC763_601870): V-type H+-transporting ATPase 21kDa proteolipid subunit [K03661]
* QC763_124200: NADH:quinone reductase (non-electrogenic) [K03885; EC 1.6.5.9]
* NDE1_2 (QC763_705390): NADH:quinone reductase (non-electrogenic) [K03885; EC 1.6.5.9]
* NdufS4 (QC763_124170): NADH dehydrogenase (ubiquinone) Fe-S protein 4 [K03937]
* QC763_706660: uncharacterized protein [K03939]
* NdufA6 (QC763_708180): NADH dehydrogenase (ubiquinone) 1 alpha subcomplex subunit 6 [K03950]
* NdufA8 (QC763_122280): NADH dehydrogenase (ubiquinone) 1 alpha subcomplex subunit 8 [K03952]
* EFM5_1 (QC763_506010): NADH dehydrogenase (ubiquinone) 1 alpha subcomplex subunit 9 [K03953]
* ACP2 (QC763_507500): NADH dehydrogenase (ubiquinone) 1 alpha/beta subcomplex 1, acyl-carrier protein [K03955]
* QC763_213790: uncharacterized protein [K03963]
* CYC1 (QC763_308590): cytochrome c [K08738]
* QC763_506560: uncharacterized protein [K11353]

## Modules complete in this genome
* NADH dehydrogenase (ubiquinone) Fe-S protein/flavoprotein complex, mitochondria (M00143)
* Succinate dehydrogenase (ubiquinone) (M00148)
